EMBL GEMs Desulfomicrobium escambiense DSM 10707: Cell Envelope Biosynthesis
Organism: Desulfomicrobium escambiense DSM 10707
124 reactions and 48 genes.
The model file names no subsystems; reactions are grouped by the subsystem or pathway that their identifiers have in BiGG, VMH, KEGG or MetaCyc, so a group may be only a fragment of its pathway.

reaction | equation | compartment | EC | gene rule | PMID
3-oxoacyl-[acyl-carrier-protein] reductase (n-C4:0) | Acetoacetyl-ACP + H+ + NADPH <-> (3R)-3-Hydroxyacyl-[acyl-carrier protein] + NADP+ | cytosol | 1.1.1.100 | WP_028577125.1 or WP_028577226.1 | -
3-hydroxyacyl-[acyl-carrier-protein] dehydratase (n-C4:0) | (3R)-3-Hydroxyacyl-[acyl-carrier protein] -> But-2-enoyl-[acyl-carrier protein] + H2O | cytosol | 4.2.1.58 | WP_051307000.1 | -
Enoyl-[acyl-carrier-protein] reductase (NADH) (n-C4:0) | But-2-enoyl-[acyl-carrier protein] + H+ + NADH -> Butyryl-ACP (n-C4:0ACP) + NAD+ | cytosol | 2.3.1.- | WP_028577014.1 | -
3-oxoacyl-[acyl-carrier-protein] synthase (n-C6:0) | Butyryl-ACP (n-C4:0ACP) + H+ + Malonyl-[acyl-carrier protein] -> 3-Oxohexanoyl-[acyl-carrier protein] + Acyl carrier protein + CO2 | cytosol | 2.3.1.86 | WP_028577124.1 or WP_028577127.1 or WP_028577228.1 | -
3-oxoacyl-[acyl-carrier-protein] reductase (n-C6:0) | 3-Oxohexanoyl-[acyl-carrier protein] + H+ + NADPH <-> (R)-3-Hydroxyhexanoyl-[acyl-carrier protein] + NADP+ | cytosol | 2.3.1.86 | WP_028577125.1 or WP_028577226.1 | -
3-hydroxyacyl-[acyl-carrier-protein] dehydratase (n-C6:0) | (R)-3-Hydroxyhexanoyl-[acyl-carrier protein] -> H2O + Trans-Hex-2-enoyl-[acyl-carrier protein] | cytosol | 4.2.1.59 | WP_051307000.1 | -
Enoyl-[acyl-carrier-protein] reductase (NADH) (n-C6:0) | H+ + NADH + Trans-Hex-2-enoyl-[acyl-carrier protein] -> Hexanoyl-ACP (n-C6:0ACP) + NAD+ | cytosol | 2.3.1.- | WP_028577014.1 | -
3-oxoacyl-[acyl-carrier-protein] synthase (n-C8:0) | H+ + Hexanoyl-ACP (n-C6:0ACP) + Malonyl-[acyl-carrier protein] -> 3-Oxooctanoyl-[acyl-carrier protein] + Acyl carrier protein + CO2 | cytosol | 2.3.1.86 | WP_028577124.1 or WP_028577127.1 or WP_028577228.1 | -
3-oxoacyl-[acyl-carrier-protein] reductase (n-C8:0) | 3-Oxooctanoyl-[acyl-carrier protein] + H+ + NADPH <-> (R)-3-Hydroxyoctanoyl-[acyl-carrier protein] + NADP+ | cytosol | 2.3.1.86 | WP_028577125.1 or WP_028577226.1 | -
3-hydroxyacyl-[acyl-carrier-protein] dehydratase (n-C8:0) | (R)-3-Hydroxyoctanoyl-[acyl-carrier protein] -> H2O + Trans-Oct-2-enoyl-[acyl-carrier protein] | cytosol | 4.2.1.59 | WP_051307000.1 | -
Enoyl-[acyl-carrier-protein] reductase (NADH) (n-C8:0) | H+ + NADH + Trans-Oct-2-enoyl-[acyl-carrier protein] -> NAD+ + Octanoyl-ACP (n-C8:0ACP) | cytosol | 2.3.1.- | WP_028577014.1 | -
3-oxoacyl-[acyl-carrier-protein] synthase (n-C10:0) | H+ + Malonyl-[acyl-carrier protein] + Octanoyl-ACP (n-C8:0ACP) -> 3-Oxodecanoyl-[acyl-carrier protein] + Acyl carrier protein + CO2 | cytosol | 2.3.1.86 | WP_028577124.1 or WP_028577127.1 or WP_028577228.1 | -
3-oxoacyl-[acyl-carrier-protein] reductase (n-C10:0) | 3-Oxodecanoyl-[acyl-carrier protein] + H+ + NADPH <-> (R)-3-Hydroxydecanoyl-[acyl-carrier protein] + NADP+ | cytosol | 2.3.1.86 | WP_028577125.1 or WP_028577226.1 | -
3-hydroxyacyl-[acyl-carrier-protein] dehydratase (n-C10:0) | (R)-3-Hydroxydecanoyl-[acyl-carrier protein] -> H2O + Trans-Dec-2-enoyl-[acyl-carrier protein] | cytosol | 4.2.1.59 | WP_051307000.1 | -
Enoyl-[acyl-carrier-protein] reductase (NADH) (n-C10:0) | H+ + NADH + Trans-Dec-2-enoyl-[acyl-carrier protein] -> Decanoyl-ACP (n-C10:0ACP) + NAD+ | cytosol | 2.3.1.- | WP_028577014.1 | -
3-oxoacyl-[acyl-carrier-protein] synthase (n-C12:0) | Decanoyl-ACP (n-C10:0ACP) + H+ + Malonyl-[acyl-carrier protein] -> 3-Oxododecanoyl-[acyl-carrier protein] + Acyl carrier protein + CO2 | cytosol | 2.3.1.86 | WP_028577124.1 or WP_028577127.1 or WP_028577228.1 | -
3-oxoacyl-[acyl-carrier-protein] reductase (n-C12:0) | 3-Oxododecanoyl-[acyl-carrier protein] + H+ + NADPH <-> (R)-3-Hydroxydodecanoyl-[acyl-carrier protein] + NADP+ | cytosol | 2.3.1.86 | WP_028577125.1 or WP_028577226.1 | -
3-hydroxyacyl-[acyl-carrier-protein] dehydratase (n-C12:0) | (R)-3-Hydroxydodecanoyl-[acyl-carrier protein] -> H2O + Trans-Dodec-2-enoyl-[acyl-carrier protein] | cytosol | 4.2.1.59 | WP_051307000.1 | -
Enoyl-[acyl-carrier-protein] reductase (NADH) (n-C12:0) | H+ + NADH + Trans-Dodec-2-enoyl-[acyl-carrier protein] -> Dodecanoyl-ACP (n-C12:0ACP) + NAD+ | cytosol | 2.3.1.- | WP_028577014.1 | -
3-oxoacyl-[acyl-carrier-protein] synthase (n-C14:0) | Dodecanoyl-ACP (n-C12:0ACP) + H+ + Malonyl-[acyl-carrier protein] -> 3-Oxotetradecanoyl-[acyl-carrier protein] + Acyl carrier protein + CO2 | cytosol | 2.3.1.86 | WP_028577124.1 or WP_028577127.1 or WP_028577228.1 | -
3-oxoacyl-[acyl-carrier-protein] reductase (n-C14:0) | 3-Oxotetradecanoyl-[acyl-carrier protein] + H+ + NADPH <-> (R)-3-Hydroxytetradecanoyl-[acyl-carrier protein] + NADP+ | cytosol | 2.3.1.86 | WP_028577125.1 or WP_028577226.1 | -
3-hydroxyacyl-[acyl-carrier-protein] dehydratase (n-C14:0) | (R)-3-Hydroxytetradecanoyl-[acyl-carrier protein] -> H2O + Trans-Tetradec-2-enoyl-[acyl-carrier protein] | cytosol | 4.2.1.59 | WP_051307000.1 | -
Enoyl-[acyl-carrier-protein] reductase (NADH) (n-C14:0) | H+ + NADH + Trans-Tetradec-2-enoyl-[acyl-carrier protein] -> Myristoyl-ACP (n-C14:0ACP) + NAD+ | cytosol | 2.3.1.- | WP_028577014.1 | -
3-oxoacyl-[acyl-carrier-protein] synthase (n-C16:0) | H+ + Malonyl-[acyl-carrier protein] + Myristoyl-ACP (n-C14:0ACP) -> 3-Oxohexadecanoyl-[acyl-carrier protein] + Acyl carrier protein + CO2 | cytosol | 2.3.1.86 | WP_028577124.1 or WP_028577127.1 or WP_028577228.1 | -
3-oxoacyl-[acyl-carrier-protein] reductase (n-C16:0) | 3-Oxohexadecanoyl-[acyl-carrier protein] + H+ + NADPH <-> R-3-hydroxypalmitoyl-[acyl-carrier protein] + NADP+ | cytosol | 2.3.1.86 | WP_028577125.1 or WP_028577226.1 | -
3-hydroxyacyl-[acyl-carrier-protein] dehydratase (n-C16:0) | R-3-hydroxypalmitoyl-[acyl-carrier protein] -> H2O + Trans-Hexadec-2-enoyl-[acyl-carrier protein] | cytosol | 4.2.1.59 | WP_051307000.1 | -
Enoyl-[acyl-carrier-protein] reductase (NADH) (n-C16:0) | H+ + NADH + Trans-Hexadec-2-enoyl-[acyl-carrier protein] -> NAD+ + Palmitoyl-ACP (n-C16:0ACP) | cytosol | 1.3.1.9 | WP_028577014.1 | -
3-oxoacyl-[acyl-carrier-protein] synthase (n-C18:0) | H+ + Malonyl-[acyl-carrier protein] + Palmitoyl-ACP (n-C16:0ACP) -> 3-Oxooctadecanoyl-[acyl-carrier protein] + Acyl carrier protein + CO2 | cytosol | 2.3.1.41 | WP_028577124.1 or WP_028577127.1 or WP_028577228.1 | -
3-oxoacyl-[acyl-carrier-protein] reductase (n-C18:0) | 3-Oxooctadecanoyl-[acyl-carrier protein] + H+ + NADPH <-> (R)-3-Hydroxyoctadecanoyl-[acyl-carrier protein] + NADP+ | cytosol | 1.1.1.100 | WP_028577125.1 or WP_028577226.1 | -
3-hydroxyacyl-[acyl-carrier-protein] dehydratase (n-C18:0) | (R)-3-Hydroxyoctadecanoyl-[acyl-carrier protein] -> H2O + Trans-octadec-2-enoyl-[acyl-carrier protein] | cytosol | 4.2.1.61 | WP_051307000.1 | -
Enoyl-[acyl-carrier-protein] reductase (NADH) (n-C18:0) | H+ + NADH + Trans-octadec-2-enoyl-[acyl-carrier protein] -> NAD+ + Octadecanoyl-ACP (n-C18:0ACP) | cytosol | 1.3.1.9 | WP_028577014.1 | -
Enoyl-[acyl-carrier-protein] reductase (NADPH) (n-C18:0) | H+ + NADPH + Trans-octadec-2-enoyl-[acyl-carrier protein] -> NADP+ + Octadecanoyl-ACP (n-C18:0ACP) | cytosol | 1.3.1.10 | WP_028577014.1 | -
Acyl-[acyl-carrier-protein] synthetase (n-C14:0) | Acyl carrier protein + ATP + Tetradecanoate (n-C14:0) -> AMP + Myristoyl-ACP (n-C14:0ACP) + Diphosphate | cytosol | 6.2.1.20 | WP_028577313.1 | -
Acyl-[acyl-carrier-protein] synthetase  (n-C14:1) | Acyl carrier protein + ATP + Tetradecenoate (n-C14:1) -> AMP + Diphosphate + Cis-tetradec-7-enoyl-[acyl-carrier protein] (n-C14:1) | cytosol | 6.2.1.20 | WP_028577313.1 | -
3-oxoacyl-[acyl-carrier-protein] synthase (n-C16:1) | H+ + Malonyl-[acyl-carrier protein] + Cis-tetradec-7-enoyl-[acyl-carrier protein] (n-C14:1) -> 3-oxo-cis-palm-9-eoyl-[acyl-carrier protein] + Acyl carrier protein + CO2 | cytosol | 2.3.1.41 | WP_028577124.1 or WP_028577127.1 or WP_028577228.1 | -
3-oxoacyl-[acyl-carrier-protein] reductase (n-C16:1) | 3-oxo-cis-palm-9-eoyl-[acyl-carrier protein] + H+ + NADPH -> (R)-3-hydroxy-cis-palm-9-eoyl-[acyl-carrier protein] + NADP+ | cytosol | 1.1.1.100 | WP_028577125.1 or WP_028577226.1 | -
3-hydroxyacyl-[acyl-carrier-protein] dehydratase (n-C16:1) | (R)-3-hydroxy-cis-palm-9-eoyl-[acyl-carrier protein] -> H2O + Trans-3-cis-9-palmitoleoyl-[acyl-carrier protein] | cytosol | 4.2.1.61 | WP_051307000.1 | -
Enoyl-[acyl-carrier-protein] reductase (NADH) (n-C16:1) | H+ + NADH + Trans-3-cis-9-palmitoleoyl-[acyl-carrier protein] -> Cis-hexadec-9-enoyl-[acyl-carrier protein] (n-C16:1) + NAD+ | cytosol | 1.3.1.9 | WP_028577014.1 | -
3-oxoacyl-[acyl-carrier-protein] synthase (n-C18:1) | H+ + Cis-hexadec-9-enoyl-[acyl-carrier protein] (n-C16:1) + Malonyl-[acyl-carrier protein] -> 3-oxo-cis-vacc-11-enoyl-[acyl-carrier protein] + Acyl carrier protein + CO2 | cytosol | 2.3.1.179 | WP_028577124.1 or WP_028577127.1 or WP_028577228.1 | -
3-oxoacyl-[acyl-carrier-protein] reductase (n-C18:1) | 3-oxo-cis-vacc-11-enoyl-[acyl-carrier protein] + H+ + NADPH -> (R)-3-hydroxy-cis-vacc-11-enoyl-[acyl-carrier protein] + NADP+ | cytosol | 1.1.1.100 | WP_028577125.1 or WP_028577226.1 | -
3-hydroxyacyl-[acyl-carrier-protein] dehydratase (n-C18:1) | (R)-3-hydroxy-cis-vacc-11-enoyl-[acyl-carrier protein] -> H2O + Trans-3-cis-11-vacceoyl-[acyl-carrier protein] | cytosol | 4.2.1.61 | WP_051307000.1 | -
Enoyl-[acyl-carrier-protein] reductase (NADH) (n-C18:1) | H+ + NADH + Trans-3-cis-11-vacceoyl-[acyl-carrier protein] -> NAD+ + Cis-octadec-11-enoyl-[acyl-carrier protein] (n-C18:1) | cytosol | 1.3.1.9 | WP_028577014.1 | -
Enoyl-[acyl-carrier-protein] reductase (NADPH) (n-C18:1) | H+ + NADPH + Trans-3-cis-11-vacceoyl-[acyl-carrier protein] -> NADP+ + Cis-octadec-11-enoyl-[acyl-carrier protein] (n-C18:1) | cytosol | 1.3.1.10 | WP_028577014.1 | -
Acyl-[acyl-carrier-protein] synthetase  (n-C16:0) | Acyl carrier protein + ATP + Hexadecanoate (n-C16:0) -> AMP + Palmitoyl-ACP (n-C16:0ACP) + Diphosphate | cytosol | 6.2.1.20 | WP_028577313.1 | -
Acyl-[acyl-carrier-protein] synthetase  (n-C16:1) | Acyl carrier protein + ATP + Hexadecenoate (n-C16:1) -> AMP + Cis-hexadec-9-enoyl-[acyl-carrier protein] (n-C16:1) + Diphosphate | cytosol | - | WP_028577313.1 | -
Acyl-[acyl-carrier-protein] synthetase  (n-C18:1) | Acyl carrier protein + ATP + Octadecenoate (n-C18:1) -> AMP + Cis-octadec-11-enoyl-[acyl-carrier protein] (n-C18:1) + Diphosphate | cytosol | - | WP_028577313.1 | -
Acyl-[acyl-carrier-protein] synthetase  (n-C18:0) | Acyl carrier protein + ATP + Octadecanoate (n-C18:0) -> AMP + Octadecanoyl-ACP (n-C18:0ACP) + Diphosphate | cytosol | 6.2.1.20 | WP_028577313.1 | -
Acyl-[acyl-carrier-protein] synthetase  (n-C12:0) | Acyl carrier protein + ATP + Dodecanoate (n-C12:0) -> AMP + Dodecanoyl-ACP (n-C12:0ACP) + Diphosphate | cytosol | 6.2.1. | WP_028577313.1 | -
Acyl-[acyl-carrier-protein] synthetase  (n-C10:0) | Acyl carrier protein + ATP + Decanoate (n-C10:0) -> AMP + Decanoyl-ACP (n-C10:0ACP) + Diphosphate | cytosol | 6.2.1.20 | WP_028577313.1 | -
Acyl-[acyl-carrier-protein] synthetase  (n-C8:0) | Acyl carrier protein + ATP + Octanoate (n-C8:0) -> AMP + Octanoyl-ACP (n-C8:0ACP) + Diphosphate | cytosol | 6.2.1. | WP_028577313.1 | -
Enoyl-[acyl-carrier-protein] reductase (NADPH) (n-C16:1) | H+ + NADPH + Trans-3-cis-9-palmitoleoyl-[acyl-carrier protein] -> Cis-hexadec-9-enoyl-[acyl-carrier protein] (n-C16:1) + NADP+ | cytosol | 1.3.1.10 | WP_028577014.1 | -
Enoyl-[acyl-carrier-protein] reductase (NADPH) (n-C16:0) | H+ + NADPH + Trans-Hexadec-2-enoyl-[acyl-carrier protein] -> NADP+ + Palmitoyl-ACP (n-C16:0ACP) | cytosol | 1.3.1.10 | WP_028577014.1 | -
Enoyl-[acyl-carrier-protein] reductase (NADPH) (n-C14:0) | H+ + NADPH + Trans-Tetradec-2-enoyl-[acyl-carrier protein] -> Myristoyl-ACP (n-C14:0ACP) + NADP+ | cytosol | 2.3.1.86 | WP_028577014.1 | -
Enoyl-[acyl-carrier-protein] reductase (NADPH) (n-C12:0) | H+ + NADPH + Trans-Dodec-2-enoyl-[acyl-carrier protein] -> Dodecanoyl-ACP (n-C12:0ACP) + NADP+ | cytosol | 2.3.1.86 | WP_028577014.1 | -
Enoyl-[acyl-carrier-protein] reductase (NADPH) (n-C10:0) | H+ + NADPH + Trans-Dec-2-enoyl-[acyl-carrier protein] -> Decanoyl-ACP (n-C10:0ACP) + NADP+ | cytosol | 2.3.1.86 | WP_028577014.1 | -
Trans-2-decenoyl-ACP isomerase | Trans-Dec-2-enoyl-[acyl-carrier protein] <-> Cis-dec-3-enoyl-[acyl-carrier protein] (n-C10:1) | cytosol | - | - | -
3-oxoacyl-[acyl-carrier-protein] synthase (n-C12:1) | Cis-dec-3-enoyl-[acyl-carrier protein] (n-C10:1) + H+ + Malonyl-[acyl-carrier protein] -> 3-oxo-cis-dodec-5-enoyl-[acyl-carrier protein] + Acyl carrier protein + CO2 | cytosol | 2.3.1.41 | WP_028577124.1 or WP_028577127.1 or WP_028577228.1 | -
3-oxoacyl-[acyl-carrier-protein] reductase (n-C12:1) | 3-oxo-cis-dodec-5-enoyl-[acyl-carrier protein] + H+ + NADPH -> (R)-3-hydroxy-cis-dodec-5-enoyl-[acyl-carrier protein] + NADP+ | cytosol | 1.1.1.100 | WP_028577125.1 or WP_028577226.1 | -
3-hydroxyacyl-[acyl-carrier-protein] dehydratase (n-C12:1) | (R)-3-hydroxy-cis-dodec-5-enoyl-[acyl-carrier protein] -> H2O + Trans-3-cis-5-dodecenoyl-[acyl-carrier protein] | cytosol | 4.2.1.61 | WP_051307000.1 | -
Enoyl-[acyl-carrier-protein] reductase (NADH) (n-C12:1) | H+ + NADH + Trans-3-cis-5-dodecenoyl-[acyl-carrier protein] -> Cis-dodec-5-enoyl-[acyl-carrier protein] (n-C12:1) + NAD+ | cytosol | 1.3.1.9 | WP_028577014.1 | -
3-oxoacyl-[acyl-carrier-protein] synthase (n-C14:1) | Cis-dodec-5-enoyl-[acyl-carrier protein] (n-C12:1) + H+ + Malonyl-[acyl-carrier protein] -> 3-oxo-cis-myristol-7-eoyl-[acyl-carrier protein] + Acyl carrier protein + CO2 | cytosol | 2.3.1.41 | WP_028577124.1 or WP_028577127.1 or WP_028577228.1 | -
3-oxoacyl-[acyl-carrier-protein] reductase (n-C14:1) | 3-oxo-cis-myristol-7-eoyl-[acyl-carrier protein] + H+ + NADPH -> (R)-3-hydroxy-cis-myristol-7-eoyl-[acyl-carrier protein] + NADP+ | cytosol | 1.1.1.100 | WP_028577125.1 or WP_028577226.1 | -
3-hydroxyacyl-[acyl-carrier-protein] dehydratase (n-C14:1) | (R)-3-hydroxy-cis-myristol-7-eoyl-[acyl-carrier protein] -> H2O + Trans-3-cis-7-myristoleoyl-[acyl-carrier protein] | cytosol | 4.2.1.61 | WP_051307000.1 | -
Enoyl-[acyl-carrier-protein] reductase (NADH) (n-C14:1) | H+ + NADH + Trans-3-cis-7-myristoleoyl-[acyl-carrier protein] -> NAD+ + Cis-tetradec-7-enoyl-[acyl-carrier protein] (n-C14:1) | cytosol | 1.3.1.9 | WP_028577014.1 | -
Enoyl-[acyl-carrier-protein] reductase (NADPH) (n-C14:1) | H+ + NADPH + Trans-3-cis-7-myristoleoyl-[acyl-carrier protein] -> NADP+ + Cis-tetradec-7-enoyl-[acyl-carrier protein] (n-C14:1) | cytosol | 1.3.1.10 | WP_028577014.1 | -
Enoyl-[acyl-carrier-protein] reductase (NADPH) (n-C12:1) | H+ + NADPH + Trans-3-cis-5-dodecenoyl-[acyl-carrier protein] -> Cis-dodec-5-enoyl-[acyl-carrier protein] (n-C12:1) + NADP+ | cytosol | 1.3.1.10 | WP_028577014.1 | -
Enoyl-[acyl-carrier-protein] reductase (NADPH) (n-C8:0) | H+ + NADPH + Trans-Oct-2-enoyl-[acyl-carrier protein] -> NADP+ + Octanoyl-ACP (n-C8:0ACP) | cytosol | 2.3.1.86 | WP_028577014.1 | -
Enoyl-[acyl-carrier-protein] reductase (NADPH) (n-C6:0) | H+ + NADPH + Trans-Hex-2-enoyl-[acyl-carrier protein] -> Hexanoyl-ACP (n-C6:0ACP) + NADP+ | cytosol | 2.3.1.86 | WP_028577014.1 | -
Enoyl-[acyl-carrier-protein] reductase (NADPH) (n-C4:0) | But-2-enoyl-[acyl-carrier protein] + H+ + NADPH -> Butyryl-ACP (n-C4:0ACP) + NADP+ | cytosol | 2.3.1.86 | WP_028577014.1 | -
D-alanine-D-alanine ligase (reversible) | 2 D-Alanine + ATP <-> ADP + D-Alanyl-D-alanine + H+ + Phosphate | cytosol | 6.3.2.4 | WP_028578416.1 or WP_028578690.1 or WP_051307307.1 | -
UDP-N-acetylmuramoyl-L-alanyl-D-glutamyl-meso-2,6-diaminopimeloyl-D-alanyl-D-alanine synthetase | D-Alanyl-D-alanine + ATP + UDP-N-acetylmuramoyl-L-alanyl-D-gamma-glutamyl-meso-2,6-diaminopimelate -> ADP + H+ + Phosphate + UDP-N-acetylmuramoyl-L-alanyl-D-glutamyl-meso-2,6-diaminopimeloyl-D-alanyl-D-alanine | cytosol | 6.3.2.10 | WP_028576510.1 | -
Phospho-N-acetylmuramoyl-pentapeptide-transferase (meso-2,6-diaminopimelate) | Undecaprenyl phosphate + UDP-N-acetylmuramoyl-L-alanyl-D-glutamyl-meso-2,6-diaminopimeloyl-D-alanyl-D-alanine -> Undecaprenyl-diphospho-N-acetylmuramoyl-L-alanyl-D-glutamyl-meso-2,6-diaminopimeloyl-D-alanyl-D-alanine + UMP | cytosol | 2.7.8.13 | WP_028576509.1 | -
UDP-N-acetylglucosamine-N-acetylmuramyl-(pentapeptide)pyrophosphoryl-undecaprenol N-acetylglucosamine transferase | UDP-N-acetyl-D-glucosamine + Undecaprenyl-diphospho-N-acetylmuramoyl-L-alanyl-D-glutamyl-meso-2,6-diaminopimeloyl-D-alanyl-D-alanine -> H+ + Undecaprenyl-diphospho-N-acetylmuramoyl-(N-acetylglucosamine)-L-ala-D-glu-meso-2,6-diaminopimeloyl-D-ala-D-ala + UDP | cytosol | 2.4.1.227 | WP_028576506.1 | -
PBP substrate translocator | Undecaprenyl-diphospho-N-acetylmuramoyl-(N-acetylglucosamine)-L-ala-D-glu-meso-2,6-diaminopimeloyl-D-ala-D-ala [cytosol] <-> Undecaprenyl-diphospho-N-acetylmuramoyl-(N-acetylglucosamine)-L-ala-D-glu-meso-2,6-diaminopimeloyl-D-ala-D-ala [extracellular space] | several | - | - | -
Ethanolamine ammonia-lyase | Ethanolamine -> Acetaldehyde + Ammonium | cytosol | 4.3.1.7 | WP_028577875.1 and WP_028577876.1 | -
Fatty-acid-CoA ligase (decanoate transport via vectoral Co-A coupling) | ATP [cytosol] + CoA [cytosol] + Decanoate (n-C10:0) [periplasm] + H+ [periplasm] -> AMP [cytosol] + Decanoyl-CoA (n-C10:0CoA) [cytosol] + H+ [cytosol] + Diphosphate [cytosol] | several | - | WP_028576674.1 or WP_028576750.1 or WP_028578161.1 | -
Fatty-acid-CoA thioesterase (decanoate) | Decanoyl-CoA (n-C10:0CoA) + H2O -> CoA + Decanoate (n-C10:0) + H+ | cytosol | 3.1.2.2 | - | -
Fatty-acid-CoA ligase (dodecanoate transport via vectoral Co-A coupling) | ATP [cytosol] + CoA [cytosol] + Dodecanoate (n-C12:0) [periplasm] + H+ [periplasm] -> AMP [cytosol] + Dodecanoyl-CoA (n-C12:0CoA) [cytosol] + H+ [cytosol] + Diphosphate [cytosol] | several | - | WP_028576674.1 or WP_028576750.1 or WP_028578161.1 | -
Fatty-acid-CoA thioesterase (dodecanoate) | Dodecanoyl-CoA (n-C12:0CoA) + H2O -> CoA + Dodecanoate (n-C12:0) + H+ | cytosol | 3.1.2.2 | - | -
Fatty-acid-CoA ligase (tetradecanoate transport via vectoral Co-A coupling) | ATP [cytosol] + CoA [cytosol] + H+ [periplasm] + Tetradecanoate (n-C14:0) [periplasm] -> AMP [cytosol] + H+ [cytosol] + Diphosphate [cytosol] + Tetradecanoyl-CoA (n-C14:0CoA) [cytosol] | several | - | WP_028576674.1 or WP_028576750.1 or WP_028578161.1 | -
Fatty-acid-CoA thioesterase (tetradecanoate) | H2O + Tetradecanoyl-CoA (n-C14:0CoA) -> CoA + H+ + Tetradecanoate (n-C14:0) | cytosol | 3.1.2.2 | WP_028576162.1 | -
Fatty-acid-CoA ligase (tetradecenoate transport via vectoral Co-A coupling) | ATP [cytosol] + CoA [cytosol] + H+ [periplasm] + Tetradecenoate (n-C14:1) [periplasm] -> AMP [cytosol] + H+ [cytosol] + Diphosphate [cytosol] + Tetradecenoyl-CoA (n-C14:1CoA) [cytosol] | several | - | WP_028576674.1 or WP_028576750.1 or WP_028578161.1 | -
Fatty-acid-CoA thioesterase (tetradecenoate) | H2O + Tetradecenoyl-CoA (n-C14:1CoA) -> CoA + H+ + Tetradecenoate (n-C14:1) | cytosol | - | - | -
Fatty-acid-CoA ligase (hexadecanoate transport via vectoral Co-A coupling) | ATP [cytosol] + CoA [cytosol] + H+ [periplasm] + Hexadecanoate (n-C16:0) [periplasm] -> AMP [cytosol] + H+ [cytosol] + Palmitoyl-CoA (n-C16:0CoA) [cytosol] + Diphosphate [cytosol] | several | - | WP_028576674.1 or WP_028576750.1 or WP_028578161.1 | -
Fatty-acid-CoA thioesterase (hexadecanoate) | H2O + Palmitoyl-CoA (n-C16:0CoA) -> CoA + H+ + Hexadecanoate (n-C16:0) | cytosol | 3.1.2.22 | WP_028576162.1 | -
Fatty-acid-CoA ligase (hexadecenoate transport via vectoral Co-A coupling) | ATP [cytosol] + CoA [cytosol] + H+ [periplasm] + Hexadecenoate (n-C16:1) [periplasm] -> AMP [cytosol] + H+ [cytosol] + Hexadecenoyl-CoA (n-C16:1CoA) [cytosol] + Diphosphate [cytosol] | several | - | WP_028576674.1 or WP_028576750.1 or WP_028578161.1 | -
Fatty-acid-CoA thioesterase (hexadecenoate) | H2O + Hexadecenoyl-CoA (n-C16:1CoA) -> CoA + H+ + Hexadecenoate (n-C16:1) | cytosol | - | WP_028576162.1 | -
Fatty-acid-CoA ligase (octadecanoate transport via vectoral Co-A coupling) | ATP [cytosol] + CoA [cytosol] + H+ [periplasm] + Octadecanoate (n-C18:0) [periplasm] -> AMP [cytosol] + H+ [cytosol] + Diphosphate [cytosol] + Stearoyl-CoA (n-C18:0CoA) [cytosol] | several | - | WP_028576674.1 or WP_028576750.1 or WP_028578161.1 | -
Fatty-acid-CoA thioesterase (octadecanoate) | H2O + Stearoyl-CoA (n-C18:0CoA) -> CoA + H+ + Octadecanoate (n-C18:0) | cytosol | 3.1.2.2 | - | -
Fatty-acid-CoA ligase (octadecenoate transport via vectoral Co-A coupling) | ATP [cytosol] + CoA [cytosol] + H+ [periplasm] + Octadecenoate (n-C18:1) [periplasm] -> AMP [cytosol] + H+ [cytosol] + Octadecenoyl-CoA (n-C18:1CoA) [cytosol] + Diphosphate [cytosol] | several | - | WP_028576674.1 or WP_028576750.1 or WP_028578161.1 | -
Fatty-acid-CoA thioesterase (octadecenoate) | H2O + Octadecenoyl-CoA (n-C18:1CoA) -> CoA + H+ + Octadecenoate (n-C18:1) | cytosol | - | - | -
Fatty-acid-CoA ligase (hexanoate transport via vectoral Co-A coupling) | ATP [cytosol] + CoA [cytosol] + H+ [periplasm] + Hexanoate (n-C6:0) [periplasm] -> AMP [cytosol] + H+ [cytosol] + Hexanoyl-CoA (n-C6:0CoA) [cytosol] + Diphosphate [cytosol] | several | - | WP_028576674.1 or WP_028576750.1 or WP_028578161.1 | -
Fatty-acid-CoA thioesterase (hexanoate) | H2O + Hexanoyl-CoA (n-C6:0CoA) -> CoA + H+ + Hexanoate (n-C6:0) | cytosol | - | - | -
Fatty-acid-CoA ligase (octanoate transport via vectoral Co-A coupling) | ATP [cytosol] + CoA [cytosol] + H+ [periplasm] + Octanoate (n-C8:0) [periplasm] -> AMP [cytosol] + H+ [cytosol] + Octanoyl-CoA (n-C8:0CoA) [cytosol] + Diphosphate [cytosol] | several | - | WP_028576674.1 or WP_028576750.1 or WP_028578161.1 | -
Fatty-acid-CoA thioesterase (octanoate) | H2O + Octanoyl-CoA (n-C8:0CoA) -> CoA + H+ + Octanoate (n-C8:0) | cytosol | - | - | -
Glucosamine-1-phosphate N-acetyltransferase | Acetyl-CoA + D-Glucosamine 1-phosphate -> N-Acetyl-D-glucosamine 1-phosphate + CoA + H+ | cytosol | 2.3.1.157 | WP_028576934.1 | -
UDP-N-acetylglucosamine diphosphorylase | N-Acetyl-D-glucosamine 1-phosphate + H+ + UTP -> Diphosphate + UDP-N-acetyl-D-glucosamine | cytosol | 2.7.7.23 | WP_028576934.1 | -
UDP-N-acetylglucosamine 1-carboxyvinyltransferase | Phosphoenolpyruvate + UDP-N-acetyl-D-glucosamine -> Phosphate + UDP-N-acetyl-3-O-(1-carboxyvinyl)-D-glucosamine | cytosol | 2.5.1.7 | WP_028576020.1 | -
UDP-N-acetylenolpyruvoylglucosamine reductase | H+ + NADPH + UDP-N-acetyl-3-O-(1-carboxyvinyl)-D-glucosamine -> NADP+ + UDP-N-acetylmuramate | cytosol | 1.3.1.98 | WP_051306906.1 | -
UDP-N-acetylmuramoyl-L-alanine synthetase | L-Alanine + ATP + UDP-N-acetylmuramate -> ADP + H+ + Phosphate + UDP-N-acetylmuramoyl-L-alanine | cytosol | 6.3.2.8 | WP_028576505.1 | -
UDP-N-acetylmuramoyl-L-alanyl-D-glutamate synthetase | ATP + D-Glutamate + UDP-N-acetylmuramoyl-L-alanine -> ADP + H+ + Phosphate + UDP-N-acetylmuramoyl-L-alanyl-D-glutamate | cytosol | 6.3.2.9 | WP_028576508.1 | -
UDP-N-acetylmuramoyl-L-alanyl-D-glutamyl-meso-2,6-diaminopimelate synthetase | Meso-2,6-Diaminoheptanedioate + ATP + UDP-N-acetylmuramoyl-L-alanyl-D-glutamate -> ADP + H+ + Phosphate + UDP-N-acetylmuramoyl-L-alanyl-D-gamma-glutamyl-meso-2,6-diaminopimelate | cytosol | 6.3.2.13 | WP_051306923.1 | -
Alpha-D-glucose cytidylyltransferase | CTP + D-Glucose 1-phosphate + H+ <-> Diphosphate + CDP-glucose | cytosol | 2.7.7.33 | - | -
CDP glucose 4 6 dehydratase | CDP-glucose -> H2O + CDP-4-dehydro-6-deoxy-D-glucose | cytosol | 4.2.1.45 | - | -
CDP 4 dehydro 6 deoxyglucose reductase | H+ + NADH + CDP-4-dehydro-6-deoxy-D-glucose -> H2O + NAD+ + CDP-4-dehydro-3-6-dideoxy-D-glucose | cytosol | - | - | -
CDP abequose synthase | H+ + NADH + CDP-4-dehydro-3-6-dideoxy-D-glucose -> NAD+ + CDP-abequose | cytosol | - | - | -
Glucose-1-phosphate thymidylyltransferase | DTTP + D-Glucose 1-phosphate + H+ -> DTDPglucose + Diphosphate | cytosol | 2.7.7.24 | WP_028576366.1 or WP_028578105.1 or WP_028578107.1 | -
DTDPglucose 4,6-dehydratase | DTDPglucose -> DTDP-4-dehydro-6-deoxy-D-glucose + H2O | cytosol | 4.2.1.46 | WP_028576853.1 or WP_028578104.1 or WP_028578106.1 or WP_028578645.1 | -
DTDP-4-dehydrorhamnose 3,5-epimerase | DTDP-4-dehydro-6-deoxy-D-glucose -> DTDP-4-dehydro-6-deoxy-L-mannose | cytosol | 5.1.3.13 | WP_028576953.1 or WP_051307191.1 | -
DTDP-4-dehydrorhamnose reductase | DTDP-4-dehydro-6-deoxy-L-mannose + H+ + NADPH -> DTDP-L-rhamnose + NADP+ | cytosol | 1.1.1.133 | WP_028576852.1 | -
UTP-glucose-1-phosphate uridylyltransferase (irreversible) | D-Glucose 1-phosphate + H+ + UTP -> Diphosphate + UDPglucose | cytosol | 2.7.7.9 | WP_028577908.1 or WP_043775447.1 | -
UDPglucose 6-dehydrogenase | H2O + 2 NAD+ + UDPglucose -> 3 H+ + 2 NADH + UDP-D-glucuronate | cytosol | 1.1.1.22 | WP_028576127.1 | -
Glutamine-fructose-6-phosphate transaminase | D-Fructose 6-phosphate + L-Glutamine -> D-Glucosamine 6-phosphate + L-Glutamate | cytosol | 2.6.1.16 | WP_028577841.1 | -
Phosphoglucosamine mutase | D-Glucosamine 1-phosphate <-> D-Glucosamine 6-phosphate | cytosol | 5.4.2.10 | WP_028577462.1 or WP_028577909.1 | -
Glutamate racemase | D-Glutamate <-> L-Glutamate | cytosol | 5.1.1.3 | WP_028578608.1 | -
Mannose-1-phosphate guanylyltransferase (GDP) | GDP + H+ + D-Mannose 1-phosphate -> GDP-D-mannose + Phosphate | cytosol | 2.7.7.22 | WP_028576176.1 | -
Murein D,D-carboxypeptidase (murein5px4p) (periplasm) | H2O + Two disacharide linked murein units, pentapeptide crosslinked tetrapeptide (A2pm->D-ala) (middle of chain) -> D-Alanine + Two disacharide linked murein units, tetrapeptide corsslinked tetrapeptide (A2pm->D-ala) (middle of chain) | extracellular space | 3.4.16.4 | WP_084435496.1 | -
Murein D,D-carboxypeptidase (murein5px4px4p) (periplasm) | H2O + Three disacharide linked murein units (pentapeptide crosslinked tetrapeptide (A2pm->D-ala) tetrapeptide corsslinked tetrapeptide (A2pm->D-ala)) (middle of chain) -> D-Alanine + Three disacharide linked murein units (tetrapeptide crosslinked tetrapeptide (A2pm->D-ala) & tetrapeptide corsslinked tetrapeptide (A2pm->D-ala)) (middle of chain) | extracellular space | 3.4.16.4 | WP_084435496.1 | -
Murein D,D-carboxypeptidase (murein5p5p) (periplasm) | H2O + Two linked disacharide pentapeptide murein units (uncrosslinked, middle of chain) -> D-Alanine + Two linked disacharide pentapeptide and tetrapeptide murein units (uncrosslinked, middle of chain) | extracellular space | 3.4.16.4 | WP_084435496.1 | -
Murein D,D-carboxypeptidase (murein5p4p) (periplasm) | H2O + Two linked disacharide pentapeptide and tetrapeptide murein units (uncrosslinked, middle of chain) -> D-Alanine + Two linked disacharide tetrapeptide murein units (uncrosslinked, middle of chain) | extracellular space | 3.4.16.4 | WP_084435496.1 | -
Murein D,D-carboxypeptidase (murein5p3p) (periplasm) | H2O + Two linked disacharide pentapeptide and tripeptide murein units (uncrosslinked, middle of chain) -> D-Alanine + Two linked disacharide tetrapeptide and tripeptide murein units (uncrosslinked, middle of chain) | extracellular space | 3.4.16.4 | WP_084435496.1 | -
O-antigen Acetyl-Transferase | Acetyl-CoA + Undecaprenyl diphosphate galactose-rhamnose-mannose-abequose -> CoA + Undecaprenyl diphosphate galactose-rhamnose-mannose-abequose-acetyl | cytosol | - | - | -
Undecaprenyl-diphosphatase | H2O + Undecaprenyl diphosphate -> H+ + Phosphate + Undecaprenyl phosphate | cytosol | - | WP_028577288.1 or WP_084435235.1 | -
Undecaprenyl phosphate 4-amino-4-deoxy L-arabinose synthase | Undecaprenyl phosphate + Uridine 5''-diphospho-{beta}-4-deoxy-4-amino-L-arabinose -> Undecaprenyl phosphate-4-amino-4-deoxy-L-arabinose + UDP | cytosol | - | WP_028576314.1 | -